MapMan bin: Photosynthesis > photorespiration > glycine decarboxylase complex > dihydrolipoyl dehydrogenase component L-protein
Species: Schrenkiella parvula
Database: MapMan bin assignment (PLAZA 5.0)
Identifier: 1.3.4.3
Parent bin: Photosynthesis > photorespiration > glycine decarboxylase complex

Genes assigned to this bin (2):
- Sp1g35010
- Sp3g15460
